# Tyrosine metabolism - Thalassoporum mexicanum
KEGG pathway pseu00350
Organism: Thalassoporum mexicanum (Prokaryotes > Bacteria > Cyanobacteriota > Thalassoporum)
Projected from a reference pathway through KEGG orthologs, so not all of it need apply to this organism.
Class: Metabolism > Amino acid metabolism

[Reactions]
L-Tyrosine <=> 3-(4-Hydroxyphenyl)pyruvate. L-Tyrosine + 2-Oxoglutarate <=> 3-(4-Hydroxyphenyl)pyruvate + L-Glutamate (R00734, EC 2.6.1.1, 2.6.1.9). Catalysed by aspartate aminotransferase: Pse7367_0814; histidinol-phosphate aminotransferase: Pse7367_1327.
3-(4-Hydroxyphenyl)pyruvate => Homogentisate. 3-(4-Hydroxyphenyl)pyruvate + Oxygen <=> Homogentisate + CO2 (R02521, EC 1.13.11.27). Catalysed by 4-hydroxyphenylpyruvate dioxygenase: Pse7367_0923.
3-(4-Hydroxyphenyl)pyruvate <=> 2-Hydroxy-3-(4-hydroxyphenyl)propenoate (R03342, EC 5.3.2.1). Catalysed by phenylpyruvate tautomerase: Pse7367_1549.
Succinate semialdehyde => Succinate. Succinate semialdehyde + NAD+ + H2O <=> Succinate + NADH + H+ (R00713, EC 1.2.1.16). Catalysed by succinate-semialdehyde dehydrogenase / glutarate-semialdehyde dehydrogenase: Pse7367_0141.
Succinate semialdehyde => Succinate. Succinate semialdehyde + NADP+ + H2O <=> Succinate + NADPH + H+ (R00714, EC 1.2.1.16, 1.2.1.79). Catalysed by succinate-semialdehyde dehydrogenase / glutarate-semialdehyde dehydrogenase: Pse7367_0141.

[Compounds on the reference map, across all species]
Pyruvate; Succinate; L-Tyrosine; Fumarate; Phenol; Acetoacetate; Succinate semialdehyde; 3,4-Dihydroxy-L-phenylalanine; Tyramine; Hydroquinone; Homogentisate; L-Noradrenaline; 2,5-Dihydroxybenzoate; 4-Hydroxyphenylacetate; L-Adrenaline; 4-Coumarate; Dopaquinone; 4-Maleylacetoacetate; 3,5-Diiodo-L-tyrosine; 4-Fumarylacetoacetate; 3,4-Dihydroxyphenylacetate; 3-(4-Hydroxyphenyl)pyruvate; Maleic acid; L-Dopachrome; Thyroxine; Rosmarinate; Maleylpyruvate; N-Methyltyramine; Triiodothyronine; 3-Fumarylpyruvate; 3-Iodo-L-tyrosine; 2-Oxohept-3-enedioate; 4-Chlorophenylacetate; Dopamine; 4-Hydroxyphenylacetaldehyde; (R)-3-(4-Hydroxyphenyl)lactate; 3,4-Dihydroxyphenylacetaldehyde; 3-(3,4-Dihydroxyphenyl)pyruvate; 5-Carboxy-2-oxohept-3-enedioate; 5,6-Dihydroxyindole-2-carboxylate; 5-Carboxymethyl-2-hydroxymuconate; 3-Amino-3-(4-hydroxyphenyl)propanoate; 2-Hydroxy-5-carboxymethylmuconate semialdehyde; 4-(L-Alanin-3-yl)-2-hydroxy-cis,cis-muconate 6-semialdehyde; 5-(L-Alanin-3-yl)-2-hydroxy-cis,cis-muconate 6-semialdehyde; 4-Hydroxyphenylacetyl-CoA; 2-Hydroxy-3-(4-hydroxyphenyl)propenoate; 3,4-Dihydroxyphenylethyleneglycol; 3,4-Dihydroxymandelaldehyde; 5,6-Dihydroxyindole; Indole-5,6-quinone; 3,4-Dihydroxymandelate; 3-Methoxy-4-hydroxyphenylacetaldehyde; Homovanillate; 3-Methoxy-4-hydroxyphenylglycolaldehyde; 3-Methoxy-4-hydroxymandelate; Gentisate aldehyde; 3-Methoxytyramine; L-Metanephrine; L-Normetanephrine; 3-Hydroxyphenylacetate; 3-Methoxy-4-hydroxyphenylethyleneglycol; 4-Hydroxyphenylacetylglutamic acid; p-Hydroxyphenylacetylglycine; 2-Hydroxyhepta-2,4-dienedioate; 2-Carboxy-2,3-dihydro-5,6-dihydroxyindole; 4-Hydroxyphenylethanol; Salidroside; Stizolobate; Stizolobinate; Hordenine; 2,4-Dihydroxyhept-2-enedioate; 3,4-Dihydroxyphenylpropanoate; Cysteinyldopa; Phaeomelanin; Eumelanin; 5,6-Indolequinone-2-carboxylic acid; (R)-3-(3,4-Dihydroxyphenyl)lactate

[Related pathways]
Citrate cycle (TCA cycle); Phenylalanine metabolism; Phenylalanine, tyrosine and tryptophan biosynthesis; Pyruvate metabolism; Butanoate metabolism
